Organism: Arabidopsis thaliana
Source: MapMan bin assignment (PLAZA 5.0)

Genes assigned to this bin (1):
- ORC6 (origin recognition complex protein 6)

MapMan bin: Cell cycle organisation > DNA replication > preinitiation > origin recognition complex > component ORC6
Identifier: 13.2.1.1.6
Parent bin: Cell cycle organisation > DNA replication > preinitiation > origin recognition complex
